Pathway: Hepatitis B - Saimiri boliviensis boliviensis (Bolivian squirrel monkey)
KEGG pathway sbq05161
Organism: Saimiri boliviensis boliviensis (Bolivian squirrel monkey) (Eukaryotes > Animals > Mammals > Primates)
Projected from a reference pathway through KEGG orthologs, so not all of it need apply to this organism.
Class: Human Diseases > Infectious disease: viral

Hepatitis B virus (HBV) is an enveloped virus and contains a partially double-stranded relaxed circular DNA (RC-DNA) genome. After entry into hepatocytes, HBV RC-DNA is transported to the nucleus and converted into a covalently closed circular molecule cccDNA. The cccDNA is the template for transcription of all viral RNAs including the pregenomic RNA (pgRNA), encoding for 7 viral proteins: large, middle, and small envelope proteins (LHBs, MHBs, and SHBs) that form the surface antigen (HBsAg), the core antigen (HBcAg), the e antigen (HBeAg), the HBV polymerase, and the regulatory protein X (HBx). The pgRNA interacts with the viral polymerase protein to initiate the encapsidation into the core particles. Through endoplasmic reticulum, the core particles finish assembling with the envelope proteins and are released. HBV infection leads to a wide spectrum of liver diseases raging from chronic hepatitis, cirrhosis to hepatocellular carcinoma. The mechanism of liver injury is still not clear. However, HBV proteins target host proteins, involved in a variety of functions, thus regulating transcription, cellular signaling cascades, proliferation, differentiation, and apoptosis.

Interactions and regulation (reference wiring, genes placed by orthology):
  TGFB1/TGFB2/TGFB3 activates the complex of TGFBR1 + TGFBR2.
  TGFBR1 activates SMAD3 by phosphorylation.
  SMAD3 changes state to SMAD3.
  SMAD3 induces expression of CDKN1A.
  MAPK8/MAPK9/MAPK10 activates SMAD3 by phosphorylation.
  SMAD3 induces expression of MYC.
  EGR2/EGR3 induces expression of FASLG.
  EGR2/EGR3 binds EP300/CREBBP.
  NFKB1 inhibits NFKB1/RELA.
  NFKB1/RELA induces expression of MMP9 and BCL2.
  NFKB1/RELA dissociates from NFKBIA.
  FASLG activates FAS.
  FAS activates FADD.
  FADD activates the complex of CASP8 + CASP10.
  The complex of CASP8 + CASP10 activates BID and CASP3.
  PIK3CA group (PIK3CA, PIK3CD, PIK3CB, PIK3R1, PIK3R2, PIK3R3) indirectly activates AKT1/AKT3/AKT2 by phosphorylation.
  AKT1/AKT3/AKT2 activates CHUK/IKBKB/IKBKG by phosphorylation.
  AKT1/AKT3/AKT2 inhibits BAD by phosphorylation.
  CHUK/IKBKB/IKBKG activates NFKBIA.
  TP53 induces expression of BAX, FAS and CDKN1A.
  CDKN1A inhibits the complex of CCNE2/CCNE1 + CDK2 and the complex of CDK2 + CCNA2/CCNA1.
  The complex of CCNE2/CCNE1 + CDK2 activates RB1.
  RB1 dissociates from E2F1/E2F2/E2F3.
  BCL2 inhibits BAX.
  APAF1 activates CASP9.
  APAF1 binds 101033270 [CYC]/101034412 [CYC].
  CASP9 activates CASP3.
  BIRC5 inhibits CASP9 and CASP3.
  ATP6AP1 binds PRKCA/PRKCB/PRKCG.
  CCNE2/CCNE1 dissociates from RB1.
  JAK1/JAK3/TYK2 activates STAT1 group (STAT1, STAT2, STAT4, STAT5B, STAT6, 101049987 [STAT5A]) and STAT3 by phosphorylation.
  MAPK8/MAPK9/MAPK10 activates JUN and SMAD4.
  NFATC2/NFATC3/NFATC4 induces expression of TNF.
  Calcium cation activates PTK2B.
  PTK2B activates SRC.
  SRC activates GRB2.
  GRB2 activates SOS1/SOS2.
  SOS1/SOS2 activates HRAS/KRAS/NRAS.
  HRAS/KRAS/NRAS activates ARAF/BRAF/RAF1 and MAP3K1.
  ARAF/BRAF/RAF1 activates MAP2K1/MAP2K2 by phosphorylation.
  MAP2K1/MAP2K2 activates MAPK3/MAPK1 by phosphorylation.
  MAPK3/MAPK1 indirectly activates CREB1 group (CREB1, CREB3L2, CREB3L1, CREB3L3, CREB3, CREB3L4, ATF2, ATF4, CREB5, ATF6B) by phosphorylation.
  PRKCA/PRKCB/PRKCG activates ARAF/BRAF/RAF1.
  NFKBIA dissociates from NFKB1/RELA.
  The complex of CREB1 group + ATF2 induces expression of CXCL8 and PCNA.
  JUN/FOS induces expression of MMP9.
  TLR2 activates the complex of MYD88 + TIRAP.
  The complex of MYD88 + TIRAP activates the complex of IRAK1 + IRAK4.
  The complex of IRAK1 + IRAK4 activates TIRAP.
  NFKB1/RELA induces expression of TNF and IL6.
  IRAK4 activates TLR4 and TRAF6.
  TLR4 activates TICAM2.
  TICAM2 activates TICAM1.
  TICAM1 activates TRAF3.
  TRAF3 activates TBK1.
  TRAF6 activates TAB1.
  TLR3 activates TICAM1.
  MAP3K7 activates CHUK/IKBKB/IKBKG, MAP2K1/MAP2K2, MAP2K3/MAP2K6 and MAP2K4/MAP2K7 by phosphorylation.
  CHUK/IKBKB/IKBKG phosphorylates NFKBIA.
  MAP2K3/MAP2K6 activates MAPK14 group (MAPK14, MAPK13, MAPK12, MAPK11) by phosphorylation.
  MAPK14 group activates MAPK8 group (MAPK8, MAPK9, MAPK10, JUN).
  MAP2K1/MAP2K2 activates MAPK14 group and MAPK8/MAPK9/MAPK10 by phosphorylation.
  MAPK8/MAPK9/MAPK10 activates SRC.
  MAPK8/MAPK9/MAPK10 activates MAPK8 group by phosphorylation.
  IFNA13 group (IFNA13, IFNA21, 101032308 [IFNA], 101032622 [IFNA], 104649849 [IFNA], 101034105 [IFNA], 101034416 [IFNA]) activates IFNAR1.
  IFNAR1 indirectly activates the complex of STAT1 + STAT2 by phosphorylation.
  The complex of STAT1 + STAT2 induces expression of MYD88.
  DDX58 activates MAVS.
  MAVS activates TRAF3.
  IFIH1 activates MAVS.
  The complex of TBK1 + IKBKE activates IRF3/IRF7 by phosphorylation.
  IRF3/IRF7 induces expression of IFNA13 group and IFNB1.

Genes:
  HSPG2 (101035920): basement membrane-specific heparan sulfate proteoglycan core protein [K06255]
  SLC10A1 (101045215): sodium/bile acid cotransporter [K14341]
  TGFB1 (101047980): transforming growth factor beta-1 isoform X2 [K13375]
  TGFB2 (101044624): transforming growth factor beta-2 isoform X2 [K13376]
  TGFB3 (101048819): transforming growth factor beta-3 isoform X1 [K13377]
  TGFBR1 (101030583): TGF-beta receptor type-1 [K04674; EC 2.7.11.30]
  TGFBR2 (101034142): TGF-beta receptor type-2 isoform X2 [K04388; EC 2.7.11.30]
  SMAD3 (101039593): mothers against decapentaplegic homolog 3 isoform X1 [K23605]
  CDKN1A (101041919): cyclin-dependent kinase inhibitor 1 isoform X2 [K06625]
  MAPK8 (101039160): mitogen-activated protein kinase 8 isoform X1 [K04440; EC 2.7.11.24]
  MAPK9 (101027742): mitogen-activated protein kinase 9 isoform X4 [K04440; EC 2.7.11.24]
  MAPK10 (101048066): mitogen-activated protein kinase 10 isoform X1 [K04440; EC 2.7.11.24]
  MYC (101047066): myc proto-oncogene protein isoform X2 [K04377]
  EGR2 (101032312): E3 SUMO-protein ligase EGR2 isoform X1 [K12496]
  EGR3 (101047091): early growth response protein 3 isoform X2 [K12497]
  EP300 (101033803): histone acetyltransferase p300 [K04498; EC 2.3.1.48]
  CREBBP (101050224): CREB-binding protein isoform X1 [K04498; EC 2.3.1.48]
  FASLG (101035660): tumor necrosis factor ligand superfamily member 6 isoform X1 [K04389]
  DDB1 (101047177): DNA damage-binding protein 1 [K10610]
  DDB2 (101027903): DNA damage-binding protein 2 isoform X2 [K10140]
  MAP3K1 (101054366): mitogen-activated protein kinase kinase kinase 1 [K04416; EC 2.7.11.25]
  YWHAZ (101047958): 14-3-3 protein zeta/delta [K16197]
  101035668: 14-3-3 protein theta [K16197]
  YWHAB (101046355): 14-3-3 protein beta/alpha [K16197]
  YWHAQ (101042265): 14-3-3 protein theta [K16197]
  MAP2K4 (101037589): dual specificity mitogen-activated protein kinase kinase 4 [K04430; EC 2.7.12.2]
  PIK3CA (101029768): phosphatidylinositol 4,5-bisphosphate 3-kinase catalytic subunit alpha isoform [K00922; EC 2.7.1.153]
  PIK3CD (101052779): phosphatidylinositol 4,5-bisphosphate 3-kinase catalytic subunit delta isoform isoform X1 [K00922; EC 2.7.1.153]
  PIK3CB (101027982): phosphatidylinositol 4,5-bisphosphate 3-kinase catalytic subunit beta isoform isoform X1 [K00922; EC 2.7.1.153]
  PIK3R1 (101032496): phosphatidylinositol 3-kinase regulatory subunit alpha isoform X1 [K02649]
  PIK3R2 (101033359): phosphatidylinositol 3-kinase regulatory subunit beta [K02649]
  PIK3R3 (101050592): phosphatidylinositol 3-kinase regulatory subunit gamma isoform X1 [K02649]
  AKT1 (101034861): RAC-alpha serine/threonine-protein kinase [K04456; EC 2.7.11.1]
  AKT3 (101045714): RAC-gamma serine/threonine-protein kinase isoform X1 [K04456; EC 2.7.11.1]
  AKT2 (101040766): RAC-beta serine/threonine-protein kinase isoform X1 [K04456; EC 2.7.11.1]
  CHUK (101044006): inhibitor of nuclear factor kappa-B kinase subunit alpha [K04467; EC 2.7.11.10]
  IKBKB (101052971): inhibitor of nuclear factor kappa-B kinase subunit beta [K07209; EC 2.7.11.10]
  IKBKG (101043425): NF-kappa-B essential modulator isoform X1 [K07210]
  NFKBIA (101048714): NF-kappa-B inhibitor alpha [K04734]
  NFKB1 (101035787): nuclear factor NF-kappa-B p105 subunit isoform X1 [K02580]
  RELA (101035406): transcription factor p65 [K04735]
  MMP9 (101036569): matrix metalloproteinase-9 [K01403; EC 3.4.24.35]
  BCL2 (101051366): apoptosis regulator Bcl-2 [K02161]
  BAD (101049631): bcl2-associated agonist of cell death [K02158]
  FAS (101035635): tumor necrosis factor receptor superfamily member 6 [K04390]
  FADD (101046905): FAS-associated death domain protein [K02373]
  CASP8 (101053601): caspase-8 isoform X1 [K04398; EC 3.4.22.61]
  CASP10 (101028043): caspase-10 isoform X1 [K04400; EC 3.4.22.63]
  BID (101040331): BH3-interacting domain death agonist [K04726]
  BAX (101050177): apoptosis regulator BAX [K02159]
  APAF1 (101048222): apoptotic protease-activating factor 1 [K02084]
  101033270: cytochrome c [K08738]
  101034412: cytochrome c [K08738]
  CASP9 (101051525): caspase-9 isoform X1 [K04399; EC 3.4.22.62]
  CASP3 (101029697): caspase-3 isoform X1 [K02187; EC 3.4.22.56]
  BIRC5 (101046847): baculoviral IAP repeat-containing protein 5 [K08731]
  TP53 (101043647): cellular tumor antigen p53 [K04451]
  CCNA2 (104652690): cyclin-A2 [K06627]
  CCNA1 (101040909): cyclin-A1 [K06627]
  CDK2 (101053477): cyclin-dependent kinase 2 [K02206; EC 2.7.11.22]
  CCNE2 (101036684): G1/S-specific cyclin-E2 [K06626]
  CCNE1 (101052282): G1/S-specific cyclin-E1 [K06626]
  RB1 (101038309): retinoblastoma-associated protein [K06618]
  E2F1 (101029045): transcription factor E2F1 [K17454]
  E2F2 (101042612): transcription factor E2F2 [K09389]
  E2F3 (101034207): transcription factor E2F3 isoform X1 [K06620]
  ATP6AP1 (101041102): V-type proton ATPase subunit S1 [K03662]
  PRKCA (101046010): protein kinase C alpha type isoform X1 [K02677; EC 2.7.11.13]
  PRKCB (101039384): protein kinase C beta type isoform X1 [K19662; EC 2.7.11.13]
  PRKCG (101032613): protein kinase C gamma type [K19663; EC 2.7.11.13]
  NFATC2 (101049490): nuclear factor of activated T-cells, cytoplasmic 2 isoform X1 [K17332]
  NFATC3 (101040060): nuclear factor of activated T-cells, cytoplasmic 3 isoform X1 [K17333]
  NFATC4 (101043069): nuclear factor of activated T-cells, cytoplasmic 4 isoform X1 [K17334]
  TNF (101031357): tumor necrosis factor isoform X2 [K03156]
  JAK1 (101031615): tyrosine-protein kinase JAK1 [K11217; EC 2.7.10.2]
  JAK3 (101034707): LOW QUALITY PROTEIN: tyrosine-protein kinase JAK3 [K11218; EC 2.7.10.2]
  TYK2 (101028662): non-receptor tyrosine-protein kinase TYK2 [K11219; EC 2.7.10.2]
  STAT3 (101049662): signal transducer and activator of transcription 3 [K04692]
  STAT1 (101030811): signal transducer and activator of transcription 1-alpha/beta [K11220]
  STAT2 (101029836): signal transducer and activator of transcription 2 [K11221]
  STAT4 (101030273): signal transducer and activator of transcription 4 [K11222]
  101049987: signal transducer and activator of transcription 5A [K11223]
  STAT5B (101043203): signal transducer and activator of transcription 5B isoform X1 [K11224]
  STAT6 (101029869): signal transducer and activator of transcription 6 [K11225]
  VDAC3 (101045138): voltage-dependent anion-selective channel protein 3 isoform X2 [K15041]
  PTK2B (101032561): protein-tyrosine kinase 2-beta isoform X2 [K05871; EC 2.7.10.2]
  SRC (101051959): proto-oncogene tyrosine-protein kinase Src isoform X1 [K05704; EC 2.7.10.2]
  GRB2 (101038666): growth factor receptor-bound protein 2 [K04364]
  SOS1 (101036943): son of sevenless homolog 1 [K03099]
  SOS2 (101046427): son of sevenless homolog 2 [K03099]
  HRAS (101047663): GTPase HRas isoform X2 [K02833]
  KRAS (101047035): GTPase KRas isoform X1 [K07827]
  NRAS (101036877): GTPase NRas [K07828]
  JUN (101043809): transcription factor AP-1 [K04448]
  SMAD4 (101032066): mothers against decapentaplegic homolog 4 [K04501]
  ATF2 (101035834): cyclic AMP-dependent transcription factor ATF-2 isoform X1 [K04450]
  CREB1 (101034085): cyclic AMP-responsive element-binding protein 1 isoform X1 [K05870]
  CREB3L2 (101042795): cyclic AMP-responsive element-binding protein 3-like protein 2 isoform X1 [K09048]
  CREB3L1 (101044974): cyclic AMP-responsive element-binding protein 3-like protein 1 [K09048]
  CREB3L3 (101036473): cyclic AMP-responsive element-binding protein 3-like protein 3 isoform X1 [K09048]
  CREB3 (101052885): cyclic AMP-responsive element-binding protein 3 [K09048]
  CREB3L4 (101041199): cyclic AMP-responsive element-binding protein 3-like protein 4 isoform X4 [K09048]
  ATF4 (101034435): cyclic AMP-dependent transcription factor ATF-4 [K04374]
  CREB5 (101054090): cyclic AMP-responsive element-binding protein 5 isoform X1 [K09047]
  ATF6B (101047355): LOW QUALITY PROTEIN: cyclic AMP-dependent transcription factor ATF-6 beta [K09049]
  CXCL8 (101049298): interleukin-8 [K10030]
  PCNA (101054404): proliferating cell nuclear antigen [K04802]
  ARAF (101043605): serine/threonine-protein kinase A-Raf [K08845; EC 2.7.11.1]
  BRAF (101052142): serine/threonine-protein kinase B-raf isoform X2 [K04365; EC 2.7.11.1]
  RAF1 (101054052): RAF proto-oncogene serine/threonine-protein kinase isoform X2 [K04366; EC 2.7.11.1]
  MAP2K1 (101040361): dual specificity mitogen-activated protein kinase kinase 1 [K04368; EC 2.7.12.2]
  MAP2K2 (101036151): dual specificity mitogen-activated protein kinase kinase 2 [K04369; EC 2.7.12.2]
  MAPK3 (101038546): mitogen-activated protein kinase 3 [K04371; EC 2.7.11.24]
  MAPK1 (101043202): mitogen-activated protein kinase 1 [K04371; EC 2.7.11.24]
  FOS (101046701): proto-oncogene c-Fos [K04379]
  ELK1 (101045005): ETS domain-containing protein Elk-1 [K04375]
  TLR2 (101045472): toll-like receptor 2 [K10159]
  MYD88 (101052794): myeloid differentiation primary response protein MyD88 [K04729]
  TIRAP (101038715): toll/interleukin-1 receptor domain-containing adapter protein isoform X1 [K05403]
  TLR4 (101043935): toll-like receptor 4 isoform X1 [K10160]
  IRAK4 (101029005): interleukin-1 receptor-associated kinase 4 isoform X1 [K04733; EC 2.7.11.1]
  IRAK1 (101052342): interleukin-1 receptor-associated kinase 1 [K04730; EC 2.7.11.1]
  TRAF6 (101033308): TNF receptor-associated factor 6 isoform X1 [K03175; EC 2.3.2.27]
  TAB1 (101041553): TGF-beta-activated kinase 1 and MAP3K7-binding protein 1 isoform X3 [K04403]
  TAB2 (101040230): TGF-beta-activated kinase 1 and MAP3K7-binding protein 2 [K04404]
  MAP3K7 (101045636): mitogen-activated protein kinase kinase kinase 7 isoform X1 [K04427; EC 2.7.11.25]
  IL6 (101034757): interleukin-6 [K05405]
  MAP2K3 (101034633): dual specificity mitogen-activated protein kinase kinase 3 isoform X2 [K04432; EC 2.7.12.2]
  MAP2K6 (101030219): dual specificity mitogen-activated protein kinase kinase 6 isoform X1 [K04433; EC 2.7.12.2]
  MAPK14 (101037444): mitogen-activated protein kinase 14 isoform X1 [K04441; EC 2.7.11.24]
  MAPK13 (101044137): mitogen-activated protein kinase 13 [K04441; EC 2.7.11.24]
  MAPK12 (101040899): mitogen-activated protein kinase 12 isoform X1 [K04441; EC 2.7.11.24]
  MAPK11 (101052690): mitogen-activated protein kinase 11 [K04441; EC 2.7.11.24]
  MAP2K7 (101047840): dual specificity mitogen-activated protein kinase kinase 7 isoform X1 [K04431; EC 2.7.12.2]
  TICAM2 (104651565): TIR domain-containing adapter molecule 2 [K05409]
  TLR3 (101049918): toll-like receptor 3 [K05401]
  TICAM1 (101041287): TIR domain-containing adapter molecule 1 [K05842]
  DDX58 (101044233): probable ATP-dependent RNA helicase DDX58 [K12646; EC 5.6.2.6]
  IFIH1 (101040725): interferon-induced helicase C domain-containing protein 1 [K12647; EC 5.6.2.6]
  MAVS (101035231): mitochondrial antiviral-signaling protein [K12648]
  TRAF3 (101043245): TNF receptor-associated factor 3 [K03174]
  IKBKE (101027871): inhibitor of nuclear factor kappa-B kinase subunit epsilon isoform X1 [K07211; EC 2.7.11.10]
  TBK1 (101053608): serine/threonine-protein kinase TBK1 [K05410; EC 2.7.11.10]
  DDX3X (101041803): ATP-dependent RNA helicase DDX3X isoform X1 [K11594; EC 5.6.2.7]
  IRF3 (101033122): interferon regulatory factor 3 isoform X1 [K05411]
  IRF7 (101034616): interferon regulatory factor 7 [K09447]
  101032308: interferon alpha-8-like [K05414]
  101032622: interferon alpha-2-like [K05414]
  IFNA13 (101032943): interferon alpha-1/13 [K05414]
  104649849: interferon alpha-5-like [K05414]
  101034105: interferon alpha-8-like [K05414]
  101034416: interferon alpha-5-like [K05414]
  IFNA21 (101034728): interferon alpha-21 [K05414]
  IFNB1 (101035681): interferon beta [K05415]
  IFNAR1 (101035044): interferon alpha/beta receptor 1 [K05130]

Compounds on the reference map, across all species:
Calcium cation

Related pathways:
  MAPK signaling pathway; NF-kappa B signaling pathway; Cell cycle; p53 signaling pathway; PI3K-Akt signaling pathway; Apoptosis; Toll-like receptor signaling pathway; RIG-I-like receptor signaling pathway; JAK-STAT signaling pathway
